Membrane Lipid Metabolism in Aestuariivita boseongensis BS B2
Subsystem of EMBL GEMs Aestuariivita boseongensis BS B2, a genome-scale metabolic model of Aestuariivita boseongensis BS B2. It holds 54 reactions and 46 genes.
The model file names no subsystems; reactions are grouped by the subsystem or pathway that their identifiers have in BiGG, VMH, KEGG or MetaCyc, so a group may be only a fragment of its pathway.

1. Acyl-CoA dehydrogenase (butanoyl-CoA) (ACOAD1f), EC 1.3.99.3
   Butanoyl-CoA + FAD ⇌ Crotonoyl-CoA + FADH2  (cytosol)
   Genes: WP_050927467.1 or WP_050928149.1 or WP_050928150.1 or WP_050929879.1 or WP_050930908.1 or WP_082181835.1

2. 3-hydroxyacyl-CoA dehydratase (3-hydroxybutanoyl-CoA) (ECOAH1), EC 4.2.1.55
   (S)-3-Hydroxybutanoyl-CoA ⇌ Crotonoyl-CoA + H2O  (cytosol)
   Genes: WP_050927771.1 or WP_050928147.1 or WP_050928317.1 or WP_050929295.1 or WP_050929477.1 or WP_050929694.1 or WP_050929878.1 or WP_050930150.1 or WP_050931774.1 or WP_050931779.1 or WP_082181943.1

3. Acyl-CoA dehydrogenase (hexanoyl-CoA) (ACOAD2f), EC 1.3.99.3
   FAD + Hexanoyl-CoA (n-C6:0CoA) ⇌ FADH2 + Trans-Hex-2-enoyl-CoA  (cytosol)
   Genes: WP_050927467.1 or WP_050928149.1 or WP_050928150.1 or WP_050929879.1 or WP_050930908.1 or WP_082181835.1

4. 3-hydroxyacyl-CoA dehydratase (3-hydroxyhexanoyl-CoA) (ECOAH2), EC 4.2.1.74
   (S)-3-Hydroxyhexanoyl-CoA ⇌ H2O + Trans-Hex-2-enoyl-CoA  (cytosol)
   Genes: WP_050927771.1 or WP_050928147.1 or WP_050929295.1 or WP_050929477.1 or WP_050929694.1 or WP_050929878.1 or WP_050930150.1 or WP_050930995.1 or WP_050931774.1 or WP_050931779.1 or WP_082181943.1

5. Acyl-CoA dehydrogenase (octanoyl-CoA) (ACOAD3f), EC 1.3.99.3
   FAD + Octanoyl-CoA (n-C8:0CoA) ⇌ FADH2 + Trans-Oct-2-enoyl-CoA  (cytosol)
   Genes: WP_050927467.1 or WP_050928149.1 or WP_050928150.1 or WP_050929879.1 or WP_050930908.1 or WP_082181835.1

6. 3-hydroxyacyl-CoA dehydratase (3-hydroxyoctanoyl-CoA) (ECOAH3), EC 4.2.1.74
   (S)-3-Hydroxyoctanoyl-CoA ⇌ H2O + Trans-Oct-2-enoyl-CoA  (cytosol)
   Genes: WP_050927771.1 or WP_050928147.1 or WP_050929295.1 or WP_050929477.1 or WP_050929694.1 or WP_050929878.1 or WP_050930150.1 or WP_050930995.1 or WP_050931774.1 or WP_050931779.1 or WP_082181943.1

7. Acyl-CoA dehydrogenase (dodecanoyl-CoA) (ACOAD5f), EC 1.3.99.3
   Dodecanoyl-CoA (n-C12:0CoA) + FAD → Trans-Dodec-2-enoyl-CoA + FADH2  (cytosol)
   Genes: WP_050927467.1 or WP_050928149.1 or WP_050928150.1 or WP_050929879.1 or WP_050930908.1 or WP_082181835.1

8. 3-hydroxyacyl-CoA dehydratase (3-hydroxydodecanoyl-CoA) (ECOAH5), EC 4.2.1.74
   (S)-3-Hydroxydodecanoyl-CoA ⇌ Trans-Dodec-2-enoyl-CoA + H2O  (cytosol)
   Genes: WP_050927771.1 or WP_050928147.1 or WP_050929295.1 or WP_050929477.1 or WP_050929694.1 or WP_050929878.1 or WP_050930150.1 or WP_050931774.1 or WP_050931779.1 or WP_082181943.1

9. Acyl-CoA dehydrogenase (tetradecanoyl-CoA) (ACOAD6f), EC 1.3.99.3
   FAD + Tetradecanoyl-CoA (n-C14:0CoA) ⇌ FADH2 + Trans-Tetradec-2-enoyl-CoA  (cytosol)
   Genes: WP_050927467.1 or WP_050928149.1 or WP_050928150.1 or WP_050929879.1 or WP_050930908.1 or WP_082181835.1

10. 3-cis-2-trans-enoyl-CoA isomerase (CTECOAI6), EC 5.3.3.8
   Tetradecenoyl-CoA (n-C14:1CoA) ⇌ Trans-Tetradec-2-enoyl-CoA  (cytosol)
   Genes: WP_050927771.1 or WP_050928147.1 or WP_050929295.1 or WP_050929477.1 or WP_050929694.1 or WP_050929878.1 or WP_050931774.1 or WP_082181895.1 or WP_082181943.1

11. 3-hydroxyacyl-CoA dehydratase (3-hydroxytetradecanoyl-CoA) (ECOAH6), EC 4.2.1.74
   (S)-3-Hydroxytetradecanoyl-CoA ⇌ H2O + Trans-Tetradec-2-enoyl-CoA  (cytosol)
   Genes: WP_050927771.1 or WP_050928147.1 or WP_050929295.1 or WP_050929477.1 or WP_050929694.1 or WP_050929878.1 or WP_050930150.1 or WP_050930995.1 or WP_050931774.1 or WP_050931779.1 or WP_082181943.1

12. Acyl-CoA dehydrogenase (octadecanoyl-CoA) (ACOAD8f)
   FAD + Stearoyl-CoA (n-C18:0CoA) ⇌ FADH2 + Trans-Octadec-2-enoyl-CoA  (cytosol)
   Genes: WP_050927467.1 or WP_050928149.1 or WP_050928150.1 or WP_050929879.1 or WP_050930908.1 or WP_082181835.1

13. 3-cis-2-trans-enoyl-CoA isomerase (CTECOAI8), EC 5.3.3.8
   Octadecenoyl-CoA (n-C18:1CoA) ⇌ Trans-Octadec-2-enoyl-CoA  (cytosol)
   Genes: WP_050927771.1 or WP_050928147.1 or WP_050929295.1 or WP_050929477.1 or WP_050929694.1 or WP_050929878.1 or WP_050931774.1 or WP_082181895.1 or WP_082181943.1

14. 3-hydroxyacyl-CoA dehydratase (3-hydroxyoctadecanoyl-CoA) (ECOAH8), EC 4.2.1.134
   (S)-3-Hydroxyoctadecanoyl-CoA ⇌ H2O + Trans-Octadec-2-enoyl-CoA  (cytosol)
   Genes: WP_050927771.1 or WP_050928147.1 or WP_050929295.1 or WP_050929477.1 or WP_050929694.1 or WP_050929878.1 or WP_050931774.1 or WP_050931779.1 or WP_082181943.1

15. 3-cis-2-trans-enoyl-CoA isomerase (CTECOAI7), EC 5.3.3.8
   Hexadecenoyl-CoA (n-C16:1CoA) ⇌ Trans-Hexadec-2-enoyl-CoA  (cytosol)
   Genes: WP_050927771.1 or WP_050928147.1 or WP_050929295.1 or WP_050929477.1 or WP_050929694.1 or WP_050929878.1 or WP_050931774.1 or WP_082181895.1 or WP_082181943.1

16. Acyl-CoA dehydrogenase (hexadecanoyl-CoA) (ACOAD7f), EC 1.3.99.3
   FAD + Palmitoyl-CoA (n-C16:0CoA) ⇌ FADH2 + Trans-Hexadec-2-enoyl-CoA  (cytosol)
   Genes: WP_050927467.1 or WP_050928149.1 or WP_050928150.1 or WP_050929879.1 or WP_050930908.1 or WP_082181835.1

17. 3-hydroxyacyl-CoA dehydratase (3-hydroxyhexadecanoyl-CoA) (ECOAH7), EC 4.2.1.74
   (S)-3-Hydroxyhexadecanoyl-CoA ⇌ H2O + Trans-Hexadec-2-enoyl-CoA  (cytosol)
   Genes: WP_050927771.1 or WP_050928147.1 or WP_050929295.1 or WP_050929477.1 or WP_050929694.1 or WP_050929878.1 or WP_050930150.1 or WP_050930995.1 or WP_050931774.1 or WP_050931779.1 or WP_082181943.1

18. Acetyl-CoA C-acetyltransferase (ACACT1r), EC 2.3.1.9
   2 Acetyl-CoA ⇌ Acetoacetyl-CoA + CoA  (cytosol)
   Genes: WP_050927983.1 or WP_050928148.1 or WP_050930073.1 or WP_050930104.1 or WP_050931659.1 or WP_050931886.1

19. 3-hydroxyacyl-CoA dehydrogenase (acetoacetyl-CoA) (HACD1), EC 1.1.1.35
   Acetoacetyl-CoA + H+ + NADH ⇌ (S)-3-Hydroxybutanoyl-CoA + NAD+  (cytosol)
   Genes: WP_050928400.1 or WP_050928569.1 or WP_050929477.1 or WP_050931774.1 or WP_050931779.1

20. 3-hydroxyacyl-CoA dehydrogenase (acetoacetyl-CoA) (HACD1i), EC 1.1.1.35
   (S)-3-Hydroxybutanoyl-CoA + NAD+ → Acetoacetyl-CoA + H+ + NADH  (cytosol)
   Genes: WP_050928147.1 or WP_050929477.1 or WP_050931288.1 or WP_050931774.1 or WP_050931779.1 or WP_082181895.1 or WP_082181943.1

21. 3-ketoacyl-CoA thiolase (KAT1), EC 2.3.1.9
   Acetoacetyl-CoA + CoA → 2 Acetyl-CoA  (cytosol)
   Genes: WP_050930073.1 or WP_050931904.1

22. Acetyl-CoA C-acyltransferase (butanoyl-CoA) (r) (ACACT2r), EC 2.3.1.9
   Acetyl-CoA + Butanoyl-CoA ⇌ 3-Oxohexanoyl-CoA + CoA  (cytosol)
   Genes: WP_050930073.1 or WP_050931659.1 or WP_050931886.1

23. 3-hydroxyacyl-CoA dehydrogenase (3-oxohexanoyl-CoA) (HACD2), EC 1.1.1.35
   3-Oxohexanoyl-CoA + H+ + NADH ⇌ (S)-3-Hydroxyhexanoyl-CoA + NAD+  (cytosol)
   Genes: WP_050928400.1 or WP_050928569.1 or WP_050929477.1 or WP_050931774.1 or WP_050931779.1

24. 3-hydroxyacyl-CoA dehydrogenase (3-oxohexanoyl-CoA) (HACD2i), EC 1.1.1.35
   (S)-3-Hydroxyhexanoyl-CoA + NAD+ → 3-Oxohexanoyl-CoA + H+ + NADH  (cytosol)
   Genes: WP_050928147.1 or WP_050929477.1 or WP_050931288.1 or WP_050931774.1 or WP_050931779.1 or WP_082181895.1 or WP_082181943.1

25. Acetyl-CoA C-acyltransferase (hexanoyl-CoA) (r) (ACACT3r), EC 2.3.1.9
   Acetyl-CoA + Hexanoyl-CoA (n-C6:0CoA) ⇌ 3-Oxooctanoyl-CoA + CoA  (cytosol)
   Genes: WP_050930073.1 or WP_050931659.1

26. 3-hydroxyacyl-CoA dehydrogenase (3-oxooctanoyl-CoA) (HACD3), EC 1.1.1.35
   3-Oxooctanoyl-CoA + H+ + NADH ⇌ (S)-3-Hydroxyoctanoyl-CoA + NAD+  (cytosol)
   Genes: WP_050928400.1 or WP_050928569.1 or WP_050929477.1 or WP_050931774.1 or WP_050931779.1

27. 3-hydroxyacyl-CoA dehydrogenase (3-oxooctanoyl-CoA) (HACD3i), EC 1.1.1.35
   (S)-3-Hydroxyoctanoyl-CoA + NAD+ → 3-Oxooctanoyl-CoA + H+ + NADH  (cytosol)
   Genes: WP_050928147.1 or WP_050929477.1 or WP_050931288.1 or WP_050931774.1 or WP_050931779.1 or WP_082181895.1 or WP_082181943.1

28. Acetyl-CoA C-acyltransferase (octanoyl-CoA) (r) (ACACT4r), EC 2.3.1.9
   Acetyl-CoA + Octanoyl-CoA (n-C8:0CoA) ⇌ 3-Oxodecanoyl-CoA + CoA  (cytosol)
   Genes: WP_050930073.1 or WP_050931659.1

29. 3-hydroxyacyl-CoA dehydrogenase (3-oxodecanoyl-CoA) (HACD4), EC 1.1.1.35
   3-Oxodecanoyl-CoA + H+ + NADH ⇌ (S)-3-Hydroxydecanoyl-CoA + NAD+  (cytosol)
   Genes: WP_050928400.1 or WP_050928569.1 or WP_050929477.1 or WP_050931774.1 or WP_050931779.1

30. 3-hydroxyacyl-CoA dehydratase (3-hydroxydecanoyl-CoA) (ECOAH4), EC 4.2.1.74
   (S)-3-Hydroxydecanoyl-CoA ⇌ Trans-Dec-2-enoyl-CoA + H2O  (cytosol)
   Genes: WP_050927771.1 or WP_050928147.1 or WP_050929295.1 or WP_050929477.1 or WP_050929694.1 or WP_050929878.1 or WP_050930150.1 or WP_050930995.1 or WP_050931774.1 or WP_050931779.1 or WP_082181943.1

31. Acyl-CoA dehydrogenase (decanoyl-CoA) (ACOAD4f), EC 1.3.99.3
   Decanoyl-CoA (n-C10:0CoA) + FAD ⇌ Trans-Dec-2-enoyl-CoA + FADH2  (cytosol)
   Genes: WP_050927467.1 or WP_050928149.1 or WP_050928150.1 or WP_050929879.1 or WP_050930908.1 or WP_082181835.1

32. 3-hydroxyacyl-CoA dehydrogenase (3-oxodecanoyl-CoA) (HACD4i), EC 1.1.1.35
   (S)-3-Hydroxydecanoyl-CoA + NAD+ → 3-Oxodecanoyl-CoA + H+ + NADH  (cytosol)
   Genes: WP_050928147.1 or WP_050929477.1 or WP_050931288.1 or WP_050931774.1 or WP_050931779.1 or WP_082181895.1 or WP_082181943.1

33. Acetyl-CoA C-acyltransferase (dodecanoyl-CoA) (r) (ACACT6r), EC 2.3.1.9
   Acetyl-CoA + Dodecanoyl-CoA (n-C12:0CoA) ⇌ 3-Oxotetradecanoyl-CoA + CoA  (cytosol)
   Genes: WP_050930073.1 or WP_050931659.1

34. 3-hydroxyacyl-CoA dehydrogenase (3-oxotetradecanoyl-CoA) (HACD6), EC 1.1.1.35
   3-Oxotetradecanoyl-CoA + H+ + NADH ⇌ (S)-3-Hydroxytetradecanoyl-CoA + NAD+  (cytosol)
   Genes: WP_050928400.1 or WP_050928569.1 or WP_050929477.1 or WP_050931774.1 or WP_050931779.1

35. 3-hydroxyacyl-CoA dehydrogenase (3-oxotetradecanoyl-CoA) (HACD6i), EC 1.1.1.35
   (S)-3-Hydroxytetradecanoyl-CoA + NAD+ → 3-Oxotetradecanoyl-CoA + H+ + NADH  (cytosol)
   Genes: WP_050928147.1 or WP_050929477.1 or WP_050931288.1 or WP_050931774.1 or WP_050931779.1 or WP_082181895.1 or WP_082181943.1

36. Acetyl-CoA C-acyltransferase (tetradecanoyl-CoA) (r) (ACACT7r), EC 2.3.1.9
   Acetyl-CoA + Tetradecanoyl-CoA (n-C14:0CoA) ⇌ 3-Oxohexadecanoyl-CoA + CoA  (cytosol)
   Genes: WP_050930073.1 or WP_050931659.1

37. 3-hydroxyacyl-CoA dehydrogenase (3-oxohexadecanoyl-CoA) (HACD7), EC 1.1.1.35
   3-Oxohexadecanoyl-CoA + H+ + NADH ⇌ (S)-3-Hydroxyhexadecanoyl-CoA + NAD+  (cytosol)
   Genes: WP_050928400.1 or WP_050928569.1 or WP_050929477.1 or WP_050931774.1 or WP_050931779.1

38. 3-hydroxyacyl-CoA dehydrogenase (3-oxohexadecanoyl-CoA) (HACD7i), EC 1.1.1.35
   (S)-3-Hydroxyhexadecanoyl-CoA + NAD+ → 3-Oxohexadecanoyl-CoA + H+ + NADH  (cytosol)
   Genes: WP_050928147.1 or WP_050929477.1 or WP_050931288.1 or WP_050931774.1 or WP_050931779.1 or WP_082181895.1 or WP_082181943.1

39. Acetyl-CoA acyltransferase (hexadecanoyl-CoA), (r) (ACACT8r)
   3-Oxooctadecanoyl-CoA + CoA ⇌ Acetyl-CoA + Palmitoyl-CoA (n-C16:0CoA)  (cytosol)
   Genes: WP_050930073.1 or WP_050931659.1

40. Acetyl-CoA carboxylase (ACCOAC), EC 6.4.1.2
   Acetyl-CoA + ATP + Bicarbonate → ADP + H+ + Malonyl-CoA + Phosphate  (cytosol)
   Genes: WP_050927897.1 and WP_050929199.1 and WP_050930310.1 and WP_050930311.1

41. Malonyl-CoA-ACP transacylase (MCOATA), EC 2.3.1.86
   Acyl carrier protein + Malonyl-CoA ⇌ CoA + Malonyl-[acyl-carrier protein]  (cytosol)
   Genes: WP_050929439.1

42. Fatty acid biosynthesis (n-C12:0) (C120SN)
   Acetoacetyl-ACP + 14 H+ + 4 Malonyl-[acyl-carrier protein] + 10 NADPH → 4 Acyl carrier protein + 4 CO2 + Dodecanoyl-ACP (n-C12:0ACP) + 5 H2O + 10 NADP+  (cytosol)
   Genes: (WP_050928552.1 and WP_050929437.1 and WP_050929519.1 and WP_050931773.1) or (WP_050928552.1 and WP_050929437.1 and WP_050931770.1 and WP_050931773.1)

43. Acetyl-CoA ACP transacylase (ACOATA), EC 2.3.1.86
   Acyl carrier protein + Acetyl-CoA ⇌ Acetyl-ACP + CoA  (cytosol)
   Genes: WP_050929519.1 or WP_050930047.1 or WP_050931770.1 or (WP_050929435.1 and WP_050930047.1)

44. Beta-ketoacyl-ACP synthase (KAS14), EC 2.3.1.86
   Acetyl-ACP + H+ + Malonyl-[acyl-carrier protein] → Acyl carrier protein + Acetoacetyl-ACP + CO2  (cytosol)
   Genes: WP_050929519.1 or WP_050930047.1 or WP_050930442.1 or WP_050931709.1 or WP_050931770.1 or (WP_050930047.1 and WP_050931709.1)

45. Fatty acid biosynthesis (n-C14:0) (C140SN)
   Acetoacetyl-ACP + 17 H+ + 5 Malonyl-[acyl-carrier protein] + 12 NADPH → 5 Acyl carrier protein + 5 CO2 + 6 H2O + Myristoyl-ACP (n-C14:0ACP) + 12 NADP+  (cytosol)
   Genes: (WP_050928552.1 and WP_050929437.1 and WP_050929519.1 and WP_050931773.1) or (WP_050928552.1 and WP_050929437.1 and WP_050931770.1 and WP_050931773.1)

46. Fatty acid biosynthesis (n-C16:0) (C160SN)
   Acetoacetyl-ACP + 20 H+ + 6 Malonyl-[acyl-carrier protein] + 14 NADPH → 6 Acyl carrier protein + 6 CO2 + 7 H2O + 14 NADP+ + Palmitoyl-ACP (n-C16:0ACP)  (cytosol)
   Genes: (WP_050928552.1 and WP_050929437.1 and WP_050929519.1 and WP_050931773.1) or (WP_050928552.1 and WP_050929437.1 and WP_050931770.1 and WP_050931773.1)

47. 3-hydroxy-myristoyl-ACP synthesis (KAS16)
   Dodecanoyl-ACP (n-C12:0ACP) + 2 H+ + Malonyl-[acyl-carrier protein] + NADPH → (R)-3-Hydroxytetradecanoyl-[acyl-carrier protein] + Acyl carrier protein + CO2 + NADP+  (cytosol)
   Genes: (WP_050929437.1 and WP_050929519.1) or (WP_050929437.1 and WP_050931770.1) or (WP_050929739.1 and WP_050930047.1 and WP_050931709.1) or (WP_050930047.1 and WP_050931417.1 and WP_050931709.1) or (WP_050930047.1 and WP_050931709.1 and WP_050931887.1)

48. Beta-ketoacyl-ACP synthase (2) (KAS15), EC 2.3.1.180
   Acetyl-CoA + H+ + Malonyl-[acyl-carrier protein] → Acetoacetyl-ACP + CO2 + CoA  (cytosol)
   Genes: WP_050929519.1 or WP_050930047.1 or (WP_050930047.1 and WP_050931709.1)

49. Malonyl-ACP decarboxylase (MACPD), EC 4.1.1.87
   H+ + Malonyl-[acyl-carrier protein] → Acetyl-ACP + CO2  (cytosol)
   Genes: WP_050929519.1 or WP_050930047.1 or WP_050931709.1 or WP_050931770.1

50. Acetyl-CoA C-acyltransferase (decanoyl-CoA) (r) (ACACT5r), EC 2.3.1.9
   3-Oxododecanoyl-CoA + CoA → Acetyl-CoA + Decanoyl-CoA (n-C10:0CoA)  (cytosol)
   Genes: WP_050930073.1 or WP_050931659.1

51. 3-hydroxyacyl-CoA dehydrogenase (3-oxododecanoyl-CoA) (HACD5), EC 1.1.1.35
   3-Oxododecanoyl-CoA + H+ + NADH ⇌ (S)-3-Hydroxydodecanoyl-CoA + NAD+  (cytosol)
   Genes: WP_050928400.1 or WP_050928569.1 or WP_050929477.1 or WP_050931774.1 or WP_050931779.1

52. 3-hydroxyacyl-CoA dehydrogenase (3-oxododecanoyl-CoA) (HACD5i), EC 1.1.1.35
   (S)-3-Hydroxydodecanoyl-CoA + NAD+ → 3-Oxododecanoyl-CoA + H+ + NADH  (cytosol)
   Genes: WP_050928147.1 or WP_050929477.1 or WP_050931288.1 or WP_050931774.1 or WP_050931779.1 or WP_082181895.1 or WP_082181943.1

53. 3-hydroxyacyl-CoA dehydrogenase (3-oxooctadecanoyl-CoA), peroxisomal (HACD8), EC 1.1.1.35
   3-Oxooctadecanoyl-CoA + H+ + NADH ⇌ (S)-3-Hydroxyoctadecanoyl-CoA + NAD+  (cytosol)
   Genes: WP_050928400.1 or WP_050928569.1 or WP_050929477.1 or WP_050931774.1 or WP_050931779.1

54. 3-hydroxyacyl-CoA dehydrogenase (3-oxooctadecanoyl-CoA) (HACD8i), EC 1.1.1.35
   (S)-3-Hydroxyoctadecanoyl-CoA + NAD+ → 3-Oxooctadecanoyl-CoA + H+ + NADH  (cytosol)
   Genes: WP_050928147.1 or WP_050929477.1 or WP_050931774.1 or WP_050931779.1 or WP_082181895.1 or WP_082181943.1

Genes: WP_050927983.1, WP_050928148.1, WP_050930073.1, WP_050930104.1, WP_050931659.1, WP_050931886.1, WP_050927897.1, WP_050929199.1, WP_050930310.1, WP_050930311.1, WP_050927467.1, WP_050928149.1, WP_050928150.1, WP_050929879.1, WP_050930908.1, WP_082181835.1, WP_050929519.1, WP_050930047.1, WP_050931770.1, WP_050929435.1, WP_050928552.1, WP_050929437.1, WP_050931773.1, WP_050927771.1, WP_050928147.1, WP_050929295.1, WP_050929477.1, WP_050929694.1, WP_050929878.1, WP_050931774.1, WP_082181895.1, WP_082181943.1, WP_050928317.1, WP_050930150.1, WP_050931779.1, WP_050930995.1, WP_050928400.1, WP_050928569.1, WP_050931288.1, WP_050930442.1, WP_050931709.1, WP_050929739.1, WP_050931417.1, WP_050931887.1, WP_050931904.1, WP_050929439.1